A KEGG organism pathway
Organism: Edaphobacter paludis (Prokaryotes > Bacteria > Acidobacteriota > Edaphobacter)
Genes are placed on KEGG's reference pathway by orthology. The organism may not use every step.
Only part of this genome's gene assignments is listed here.

[Reactions]
- 5-Fluoromuconolactone => 2-Maleylacetate. 5-Fluoromuconolactone + H2O <=> 2-Maleylacetate + Hydrofluoric acid (R08120, EC 3.1.1.45). Catalysed by carboxymethylenebutenolidase: P4G45_08495.
- 4-Fluoromuconolactone => 2-Maleylacetate. 4-Fluoromuconolactone + H2O <=> 2-Maleylacetate + Hydrofluoric acid (R08121, EC 3.1.1.45). Catalysed by carboxymethylenebutenolidase: P4G45_08495.

Name of this pathway: Fluorobenzoate degradation - Edaphobacter paludis
KEGG pathway epl00364
Class: Metabolism > Xenobiotics biodegradation and metabolism
